Sphingolipid metabolism - Paenibacillus rhizovicinus
KEGG pathway prz00600
Organism: Paenibacillus rhizovicinus (Prokaryotes > Bacteria > Bacilli > Paenibacillus)
Genes are placed on KEGG's reference pathway by orthology. The organism may not use every step.
Class: Metabolism > Lipid metabolism

[Reactions]
Digalactosylceramide => Galactosylceramide. Digalactosylceramide + H2O <=> Galactosylceramide + D-Galactose (R04019, EC 3.2.1.22). Catalysed by alpha-galactosidase: melA (GZH47_11505), melA (GZH47_20170), GZH47_27155; alpha-galactosidase: GZH47_13915, GZH47_25240, GZH47_27100, GZH47_32010.
Sulfatide => Galactosylceramide. Sulfatide + H2O <=> Galactosylceramide + Sulfate (R04856, EC 3.1.6.1, 3.1.6.8). Catalysed by arylsulfatase: GZH47_23540; arylsulfatase A: GZH47_23490.
Lactosylceramide => Glucosylceramide. Lactosylceramide + H2O <=> Glucosylceramide + D-Galactose (R03355, EC 3.2.1.23). Catalysed by beta-galactosidase: GZH47_09375, GZH47_12675.
Lactosylceramide sulfate => Lactosylceramide. Lactosylceramide sulfate + H2O <=> Lactosylceramide + Sulfate (R12961, EC 3.1.6.8). Catalysed by arylsulfatase A: GZH47_23490.
Gangliotriaosylceramide-II3 sulfate => Lactosylceramide sulfate. Gangliotriaosylceramide-II3 sulfate + H2O <=> Lactosylceramide sulfate + N-Acetyl-D-galactosamine (R12963, EC 3.2.1.52). Catalysed by hexosaminidase: GZH47_30940.
Globoside => alpha-D-Galactosyl-(1->4)-beta-D-galactosyl-(1->4)-beta-D-glucosyl-(1<->1)-ceramide. alpha-D-Galactosyl-(1->4)-beta-D-galactosyl-(1->4)-beta-D-glucosyl-(1<->1)-ceramide + N-Acetyl-D-galactosamine <=> Globoside + H2O (R04184, EC 3.2.1.52). Catalysed by hexosaminidase: GZH47_30940.
alpha-D-Galactosyl-(1->4)-beta-D-galactosyl-(1->4)-beta-D-glucosyl-(1<->1)-ceramide => Lactosylceramide. alpha-D-Galactosyl-(1->4)-beta-D-galactosyl-(1->4)-beta-D-glucosyl-(1<->1)-ceramide + H2O <=> D-Galactose + Lactosylceramide (R03618, EC 3.2.1.22). Catalysed by alpha-galactosidase: melA, GZH47_27155; alpha-galactosidase: GZH47_13915, GZH47_25240, GZH47_27100, GZH47_32010.
N-Acetyl-D-galactosaminyl-(N-acetylneuraminyl)-D-galactosyl-D-glucosylceramide => GM3. N-Acetyl-D-galactosaminyl-(N-acetylneuraminyl)-D-galactosyl-D-glucosylceramide + H2O <=> GM3 + N-Acetyl-D-galactosamine (R04586, EC 3.2.1.52). Catalysed by hexosaminidase: GZH47_30940.
GA2 => Lactosylceramide. GA2 + H2O <=> Lactosylceramide + N-Acetyl-D-galactosamine (R03492, EC 3.2.1.52). Catalysed by hexosaminidase: GZH47_30940.
